Organism: Capsicum annuum
Source: MapMan bin assignment (PLAZA 5.0)

Genes assigned to this bin (1):
- CAN.G134.202

MapMan bin: RNA processing > mRNA silencing > miRNA pathway > miRNA nuclear export factor (HASTY)
Identifier: 16.9.2.5
Parent bin: RNA processing > mRNA silencing > miRNA pathway
